L-glutamate biosynthesis via GLT pathway in Metarhizium acridum CQMa 102

Class: Amino-acid biosynthesis. Proteins placed by automatic annotation (unreviewed entries).

Sub-pathway: L-glutamate from 2-oxoglutarate and L-glutamine (NAD(+) route)
Step 1 of 1: glutamate synthase (NADH) (EC 1.4.1.14). Genes: MAC_00032 (E9DRV9)
  2 L-glutamate + NAD(+) = L-glutamine + 2-oxoglutarate + NADH + H(+) [RHEA:13753]
